One subsystem of EMBL GEMs Salegentibacter salegens ACAM 48, a genome-scale metabolic model of Salegentibacter salegens ACAM 48: 16 reactions and 8 genes.
The model file names no subsystems; reactions are grouped by the subsystem or pathway that their identifiers have in BiGG, VMH, KEGG or MetaCyc, so a group may be only a fragment of its pathway.

reaction | equation | compartment | EC | gene rule | PMID
Lysine oxygenase | L-Lysine + O2 => CO2 + H+ + H2O + 5-Aminopentanamide | cytosol | 1.13.12.2 | - | -
APENTAMAH | H2O + 5-Aminopentanamide => 5-Aminopentanoate + Ammonia | cytosol | 3.5.1.30 | WP_079735627.1 | -
5-aminopentanoate:2-oxoglutarate aminotransferase | 2-Oxoglutarate + 5-Aminopentanoate <=> L-Glutamate + 5-Oxopentanoate | cytosol | 2.6.1.48 | WP_079734371.1 | -
2 aminoadipate transaminase | L-Glutamate + 2 Oxoadipate <=> 2-Oxoglutarate + L 2 Aminoadipate | cytosol | 2.6.1.39 | - | -
D Lysine2 oxoglutarate aminotransferase | 2-Oxoglutarate + D-Lysine <=> D-Glutamate + 6-Amino-2-oxohexanoate | cytosol | - | - | -
PPD2CSPp spontaneous cyclization reaction | 6-Amino-2-oxohexanoate <=> H2O + Delta1-Piperideine-2-carboxylate | cytosol | - | - | -
L PipecolateNADP 2 oxidoreductase | H+ + NADPH + Delta1-Piperideine-2-carboxylate => NADP+ + L-Pipecolate | cytosol | 1.5.1.21 | - | -
L Pipecolateoxygen 1 6 oxidoreductase | O2 + L-Pipecolate => H+ + Hydrogen peroxide + 2,3,4,5-Tetrahydropyridine-2-carboxylate | cytosol | 1.5.3.7 | - | -
AAPSAS | H+ + H2O + 2,3,4,5-Tetrahydropyridine-2-carboxylate <=> L 2 Aminoadipate 6 semialdehyde | cytosol | 1.2.1.31, 1.4.1.18 | - | -
L-aminoadipate-semialdehyde dehydrogenase (NADH) | H2O + NAD+ + L 2 Aminoadipate 6 semialdehyde => 2 H+ + NADH + L 2 Aminoadipate | cytosol | 1.2.1.31 | WP_079735349.1 | -
Glutarate-semialdehyde:NAD+ oxidoreductase | H2O + NAD+ + 5-Oxopentanoate => 2 H+ + NADH + Glutarate | cytosol | 1.2.1.20 | WP_037318850.1 or WP_079734365.1 | -
Glutaryl-CoA synthetase | ATP + CoA + Glutarate => ADP + Phosphate + Glutaryl-CoA | cytosol | 6.2.1.6 | WP_079734979.1 | -
Glutaryl-CoA dehydrogenase (citosol) | FAD + H+ + Glutaryl-CoA => Crotonoyl-CoA + CO2 + FADH2 | cytosol | 1.3.99.7 | WP_079735141.1 | -
Lysine racemase | L-Lysine <=> D-Lysine | cytosol | 5.1.1.9 | - | -
2 Oxoadipatelipoamde 2 oxidoreductase decarboxylating and acceptor succinylating | H+ + 2 Oxoadipate + Lipoamide => CO2 + S-Glutaryldihydrolipoamide | cytosol | 1.2.4.2 | - | -
Glutaryl CoAdihydrolipoamide S succinyltransferase | CoA + S-Glutaryldihydrolipoamide => Dihydrolipoamide + Glutaryl-CoA | cytosol | 2.3.1.61 | WP_079735189.1 | -

Subsystem: Lysine metabolism